Valine, leucine and isoleucine biosynthesis - Nisaea acidiphila
KEGG pathway naci00290
Organism: Nisaea acidiphila (Prokaryotes > Bacteria > Alphaproteobacteria > Nisaea)
Projected from a reference pathway through KEGG orthologs, so not all of it need apply to this organism.
Class: Metabolism > Amino acid metabolism

Valine/isoleucine biosynthesis, pyruvate => valine / 2-oxobutanoate => isoleucine (module M00019, complete in this genome):
1) Pyruvate => (S)-2-Acetolactate. (S)-2-Acetolactate + CO2 <=> 2 Pyruvate (R00226, EC 2.2.1.6). Catalysed by acetolactate synthase I/II/III large subunit: NUH88_07165, NUH88_14170, NUH88_16225, NUH88_17490, NUH88_17740, NUH88_19045, NUH88_21820; acetolactate synthase I/III small subunit: ilvN (NUH88_19050).
2) (S)-2-Acetolactate <=> 3-Hydroxy-3-methyl-2-oxobutanoic acid (R05071, EC 1.1.1.86). Catalysed by ketol-acid reductoisomerase: ilvC (NUH88_19055).
3) 3-Hydroxy-3-methyl-2-oxobutanoic acid <=> (R)-2,3-Dihydroxy-3-methylbutanoate. (R)-2,3-Dihydroxy-3-methylbutanoate + NADP+ <=> 3-Hydroxy-3-methyl-2-oxobutanoic acid + NADPH + H+ (R04440, EC 1.1.1.86). Catalysed by ketol-acid reductoisomerase: ilvC.
- Alternative to steps 2-3: (S)-2-Acetolactate => (R)-2,3-Dihydroxy-3-methylbutanoate. (R)-2,3-Dihydroxy-3-methylbutanoate + NADP+ <=> (S)-2-Acetolactate + NADPH + H+ (R04439, EC 1.1.1.86). Catalysed by ketol-acid reductoisomerase: ilvC.
4) (R)-2,3-Dihydroxy-3-methylbutanoate => 3-Methyl-2-oxobutanoic acid. (R)-2,3-Dihydroxy-3-methylbutanoate <=> 3-Methyl-2-oxobutanoic acid + H2O (R04441, EC 4.2.1.9). Catalysed by dihydroxy-acid dehydratase: NUH88_21530.
5) 3-Methyl-2-oxobutanoic acid => L-Valine. L-Valine + 2-Oxoglutarate <=> 3-Methyl-2-oxobutanoic acid + L-Glutamate (R01214, EC 2.6.1.42). Catalysed by branched-chain amino acid aminotransferase: NUH88_06050, NUH88_08195, NUH88_20205, NUH88_20295, NUH88_21940.
6) New starting compound: 2-Oxobutanoate => (S)-2-Aceto-2-hydroxybutanoate. Pyruvate + 2-Oxobutanoate <=> (S)-2-Aceto-2-hydroxybutanoate + CO2 (R08648, EC 2.2.1.6). Catalysed by acetolactate synthase I/II/III large subunit: NUH88_07165, NUH88_14170, NUH88_16225, NUH88_17490, NUH88_17740, NUH88_19045, NUH88_21820; acetolactate synthase I/III small subunit: ilvN.
7) (S)-2-Aceto-2-hydroxybutanoate <=> (R)-3-Hydroxy-3-methyl-2-oxopentanoate (R05069, EC 1.1.1.86). Catalysed by ketol-acid reductoisomerase: ilvC.
8) (R)-3-Hydroxy-3-methyl-2-oxopentanoate <=> (R)-2,3-Dihydroxy-3-methylpentanoate. (R)-2,3-Dihydroxy-3-methylpentanoate + NADP+ <=> (R)-3-Hydroxy-3-methyl-2-oxopentanoate + NADPH + H+ (R05068, EC 1.1.1.86). Catalysed by ketol-acid reductoisomerase: ilvC.
9) (R)-2,3-Dihydroxy-3-methylpentanoate => (S)-3-Methyl-2-oxopentanoic acid. (R)-2,3-Dihydroxy-3-methylpentanoate <=> (S)-3-Methyl-2-oxopentanoic acid + H2O (R05070, EC 4.2.1.9). Catalysed by dihydroxy-acid dehydratase: NUH88_21530.
10) (S)-3-Methyl-2-oxopentanoic acid => L-Isoleucine. L-Isoleucine + 2-Oxoglutarate <=> (S)-3-Methyl-2-oxopentanoic acid + L-Glutamate (R02199, EC 2.6.1.42). Catalysed by branched-chain amino acid aminotransferase: NUH88_06050, NUH88_08195, NUH88_20205, NUH88_20295, NUH88_21940.

Leucine biosynthesis, 2-oxoisovalerate => 2-oxoisocaproate (module M00432, complete in this genome):
1) 3-Methyl-2-oxobutanoic acid + Acetyl-CoA => alpha-Isopropylmalate. alpha-Isopropylmalate + CoA <=> Acetyl-CoA + 3-Methyl-2-oxobutanoic acid + H2O (R01213, EC 2.3.3.13). Catalysed by 2-isopropylmalate synthase: leuA (NUH88_06535), cimA (NUH88_19855).
2) alpha-Isopropylmalate <=> (2R,3S)-3-Isopropylmalate. alpha-Isopropylmalate <=> 2-Isopropylmaleate + H2O (R03968, EC 4.2.1.33). Catalysed by 3-isopropylmalate/(R)-2-methylmalate dehydratase large subunit: leuC (NUH88_11450), NUH88_16745; 3-isopropylmalate/(R)-2-methylmalate dehydratase small subunit: leuD (NUH88_11455), leuD (NUH88_16750). Then: (2R,3S)-3-Isopropylmalate <=> 2-Isopropylmaleate + H2O (R04001, EC 4.2.1.33). Catalysed by 3-isopropylmalate/(R)-2-methylmalate dehydratase large subunit: leuC, NUH88_16745; 3-isopropylmalate/(R)-2-methylmalate dehydratase small subunit: leuD.
3) (2R,3S)-3-Isopropylmalate => 4-Methyl-2-oxopentanoate. (2R,3S)-3-Isopropylmalate + NAD+ <=> (2S)-2-Isopropyl-3-oxosuccinate + NADH + H+ (R04426, EC 1.1.1.85). Catalysed by 3-isopropylmalate dehydrogenase: NUH88_02995, leuB (NUH88_11460), NUH88_20665. Then: 4-Methyl-2-oxopentanoate + CO2 <=> (2S)-2-Isopropyl-3-oxosuccinate (R01652). Non-enzymatic.

Isoleucine biosynthesis, pyruvate => 2-oxobutanoate (module M00535, partly present):
1) Pyruvate => (R)-2-Methylmalate. Reaction R07399. No gene is listed for this step.
2) (R)-2-Methylmalate => 2-Methylmaleate. (R)-2-Methylmalate <=> 2-Methylmaleate + H2O (R03896, EC 4.2.1.35). Catalysed by 3-isopropylmalate/(R)-2-methylmalate dehydratase large subunit: leuC, NUH88_16745; 3-isopropylmalate/(R)-2-methylmalate dehydratase small subunit: leuD.
3) 2-Methylmaleate => D-erythro-3-Methylmalate. 2-Methylmaleate + H2O <=> D-erythro-3-Methylmalate (R03898, EC 4.2.1.35). Catalysed by 3-isopropylmalate/(R)-2-methylmalate dehydratase large subunit: leuC, NUH88_16745; 3-isopropylmalate/(R)-2-methylmalate dehydratase small subunit: leuD.
4) D-erythro-3-Methylmalate => 2-Oxobutanoate. 2-Oxobutanoate + CO2 + NADH + H+ <=> D-erythro-3-Methylmalate + NAD+ (R00994, EC 1.1.1.85). Catalysed by 3-isopropylmalate dehydrogenase: NUH88_02995, leuB, NUH88_20665.

Further reactions:
- L-Threonine => 2-Oxobutanoate. L-Threonine <=> 2-Oxobutanoate + Ammonia (R00996, EC 4.3.1.19). Catalysed by threonine dehydratase: NUH88_01650, NUH88_01770, NUH88_05950, NUH88_07435.
- 3-Methyl-2-oxobutanoic acid => L-Valine. L-Valine + H2O + NAD+ <=> 3-Methyl-2-oxobutanoic acid + Ammonia + NADH + H+ (R01434, EC 1.4.1.9). Catalysed by leucine dehydrogenase: NUH88_10415.
- (S)-3-Methyl-2-oxopentanoic acid => L-Isoleucine. L-Isoleucine + NAD+ + H2O <=> (S)-3-Methyl-2-oxopentanoic acid + Ammonia + NADH + H+ (R02196, EC 1.4.1.9). Catalysed by leucine dehydrogenase: NUH88_10415.
- L-Leucine <=> 4-Methyl-2-oxopentanoate. L-Leucine + H2O + NAD+ <=> 4-Methyl-2-oxopentanoate + Ammonia + NADH + H+ (R01088, EC 1.4.1.9). Catalysed by leucine dehydrogenase: NUH88_10415.
- L-Leucine <=> 4-Methyl-2-oxopentanoate. L-Leucine + 2-Oxoglutarate <=> 4-Methyl-2-oxopentanoate + L-Glutamate (R01090, EC 2.6.1.42). Catalysed by branched-chain amino acid aminotransferase: NUH88_06050, NUH88_08195, NUH88_20205, NUH88_20295, NUH88_21940.

Modules complete in this genome:
- Valine/isoleucine biosynthesis, pyruvate => valine / 2-oxobutanoate => isoleucine (M00019)
- Isoleucine biosynthesis, threonine => 2-oxobutanoate => isoleucine (M00570)
- Leucine biosynthesis, 2-oxoisovalerate => 2-oxoisocaproate (M00432)
